Cell division > DNA replication > preinitiation > origin recognition complex
Beta vulgaris subsp. vulgaris, MapMan bin assignment (MapMan store resource 534)

Identifier: 13.1.1.1
Parent bin: Cell division > DNA replication > preinitiation
Child terms with annotated genes: Cell division > DNA replication > preinitiation > origin recognition complex > component ORC1 (1); Cell division > DNA replication > preinitiation > origin recognition complex > component ORC2 (1); Cell division > DNA replication > preinitiation > origin recognition complex > component ORC3 (4); Cell division > DNA replication > preinitiation > origin recognition complex > component ORC4 (1); Cell division > DNA replication > preinitiation > origin recognition complex > component ORC5 (1); Cell division > DNA replication > preinitiation > origin recognition complex > component ORC6 (2)

Cell division > DNA replication > preinitiation > origin recognition complex > component ORC1 (1):
- bv4_072530_migu

Cell division > DNA replication > preinitiation > origin recognition complex > component ORC2 (1):
- bv3_066990_jrqm

Cell division > DNA replication > preinitiation > origin recognition complex > component ORC3 (4):
- bv2_046450_hpqg
- bv4_085280_doyk
- bv_015140_pxco
- bv_017960_cdux

Cell division > DNA replication > preinitiation > origin recognition complex > component ORC4 (1):
- bv6_143040_jady

Cell division > DNA replication > preinitiation > origin recognition complex > component ORC5 (1):
bv1_004470_uddn

Cell division > DNA replication > preinitiation > origin recognition complex > component ORC6 (2):
- bv2_031470_kwsc
- bv6_154090_akrq
